Pathway: Folate biosynthesis - Nocardia huaxiensis
KEGG pathway nhu00790
Organism: Nocardia huaxiensis (Prokaryotes > Bacteria > Actinomycetota > Nocardia)
The steps and any description are KEGG's general ones. This genome's genes are matched to them by orthology.
Class: Metabolism > Metabolism of cofactors and vitamins

Tetrahydrofolate biosynthesis, GTP => THF (module M00126, complete in this genome):
1. GTP => Formamidopyrimidine nucleoside triphosphate. GTP + H2O <=> Formamidopyrimidine nucleoside triphosphate (R00428, EC 3.5.4.16). Catalysed by GTP cyclohydrolase IA: folE (H0264_03405).
2. Formamidopyrimidine nucleoside triphosphate => 2,5-Diaminopyrimidine nucleoside triphosphate. Formamidopyrimidine nucleoside triphosphate + H2O <=> 2,5-Diaminopyrimidine nucleoside triphosphate + Formate (R05046, EC 3.5.4.16). Catalysed by GTP cyclohydrolase IA: folE.
3. 2,5-Diaminopyrimidine nucleoside triphosphate <=> 2,5-Diamino-6-(5'-triphosphoryl-3',4'-trihydroxy-2'-oxopentyl)-amino-4-oxopyrimidine (R05048, EC 3.5.4.16). Catalysed by GTP cyclohydrolase IA: folE.
4. 2,5-Diamino-6-(5'-triphosphoryl-3',4'-trihydroxy-2'-oxopentyl)-amino-4-oxopyrimidine => 7,8-Dihydroneopterin 3'-triphosphate. 7,8-Dihydroneopterin 3'-triphosphate + H2O <=> 2,5-Diamino-6-(5'-triphosphoryl-3',4'-trihydroxy-2'-oxopentyl)-amino-4-oxopyrimidine (R04639, EC 3.5.4.16). Catalysed by GTP cyclohydrolase IA: folE.
5. 7,8-Dihydroneopterin 3'-triphosphate => Dihydroneopterin phosphate. Reaction R04638. No gene is listed for this step.
6. Dihydroneopterin phosphate => 7,8-Dihydroneopterin. Reaction R04621. No gene is listed for this step.
  Alternative to steps 5-6: 7,8-Dihydroneopterin 3'-triphosphate => 7,8-Dihydroneopterin. 7,8-Dihydroneopterin 3'-triphosphate + 3 H2O <=> 7,8-Dihydroneopterin + 3 Orthophosphate (R04620, EC 3.1.3.1). Catalysed by alkaline phosphatase D: H0264_16070, family, H0264_27340, H0264_27350, H0264_27835, H0264_27840.
7. 7,8-Dihydroneopterin => 6-(Hydroxymethyl)-7,8-dihydropterin. 7,8-Dihydroneopterin <=> Glycolaldehyde + 6-(Hydroxymethyl)-7,8-dihydropterin (R03504, EC 4.1.2.25). Catalysed by 7,8-dihydroneopterin aldolase/epimerase/oxygenase: folB (H0264_03415).
8. 6-(Hydroxymethyl)-7,8-dihydropterin => 6-Hydroxymethyl-7,8-dihydropterin diphosphate. ATP + 6-(Hydroxymethyl)-7,8-dihydropterin <=> AMP + 6-Hydroxymethyl-7,8-dihydropterin diphosphate (R03503, EC 2.7.6.3). Catalysed by 2-amino-4-hydroxy-6-hydroxymethyldihydropteridine diphosphokinase: folK (H0264_03420).
9. From the product of step 7: 6-(Hydroxymethyl)-7,8-dihydropterin => Dihydropteroate. 6-(Hydroxymethyl)-7,8-dihydropterin + 4-Aminobenzoate <=> Dihydropteroate + H2O (R03066, EC 2.5.1.15). Catalysed by dihydropteroate synthase: folP (H0264_03410).
10. From the product of step 8: 6-Hydroxymethyl-7,8-dihydropterin diphosphate => Dihydropteroate. 6-Hydroxymethyl-7,8-dihydropterin diphosphate + 4-Aminobenzoate <=> Diphosphate + Dihydropteroate (R03067, EC 2.5.1.15). Catalysed by dihydropteroate synthase: folP.
11. Dihydropteroate => Dihydrofolate. ATP + Dihydropteroate + L-Glutamate <=> ADP + Orthophosphate + Dihydrofolate (R02237, EC 6.3.2.12, 6.3.2.17). Catalysed by dihydrofolate synthase / folylpolyglutamate synthase: H0264_34665.
12. Dihydrofolate <=> Tetrahydrofolate. Tetrahydrofolate + NAD+ <=> Dihydrofolate + NADH + H+ (R00936, EC 1.5.1.3). Catalysed by dihydrofolate reductase: H0264_09465. Alternatively: Tetrahydrofolate + NADP+ <=> Dihydrofolate + NADPH + H+ (R00939, EC 1.5.1.3). Catalysed by dihydrofolate reductase: H0264_09465.

Further reactions:
  GTP => 2,5-Diamino-6-(5-phospho-D-ribosylamino)pyrimidin-4(3H)-one. GTP + 4 H2O <=> Formate + 2,5-Diamino-6-(5-phospho-D-ribosylamino)pyrimidin-4(3H)-one + 2 Orthophosphate (R00425, EC 3.5.4.25). Catalysed by GTP cyclohydrolase II: H0264_08940, H0264_23730, H0264_23735, H0264_23740; 3,4-dihydroxy 2-butanone 4-phosphate synthase / GTP cyclohydrolase II: H0264_23730, H0264_27490, H0264_34260.
  GTP => (8S)-3',8-Cyclo-7,8-dihydroguanosine 5'-triphosphate. GTP + S-Adenosyl-L-methionine + Reduced acceptor <=> (8S)-3',8-Cyclo-7,8-dihydroguanosine 5'-triphosphate + 5'-Deoxyadenosine + L-Methionine + Acceptor (R09394, EC 4.1.99.22). Catalysed by GTP 3',8-cyclase: moaA (H0264_33925).
  Precursor Z => Molybdopterin. Precursor Z + 2 Thiocarboxy-[sulfur-carrier protein] <=> Molybdopterin + 2 Sulfur-carrier protein (R09395, EC 2.8.1.12). Catalysed by molybdopterin synthase catalytic subunit: H0264_33940.
  Adenylated molybdopterin => Molybdoenzyme molybdenum cofactor. Adenylated molybdopterin + Molybdate <=> Molybdoenzyme molybdenum cofactor + AMP + H2O (R09735, EC 2.10.1.1). Catalysed by molybdopterin molybdotransferase: H0264_09820, H0264_33930.
  7,8-Dihydroneopterin => 7,8-Dihydroxanthopterin. 7,8-Dihydroneopterin + Oxygen <=> 7,8-Dihydroxanthopterin + Formate + Glycolaldehyde (R11037, EC 1.13.11.81). Catalysed by 7,8-dihydroneopterin aldolase/epimerase/oxygenase: folB.
  7,8-Dihydroneopterin <=> 7,8-Dihydromonapterin (R11073, EC 5.1.99.8). Catalysed by 7,8-dihydroneopterin aldolase/epimerase/oxygenase: folB.
  Dihydrofolate <=> Folate. Dihydrofolate + NAD+ <=> Folate + NADH + H+ (R02235, EC 1.5.1.3). Catalysed by dihydrofolate reductase: H0264_09465.
  Folate => Tetrahydrofolate. Tetrahydrofolate + 2 NAD+ <=> Folate + 2 NADH + 2 H+ (R00937, EC 1.5.1.3). Catalysed by dihydrofolate reductase: H0264_09465.
  Tetrahydrofolate <=> THF-L-glutamate. ATP + Tetrahydrofolate + L-Glutamate <=> ADP + Orthophosphate + THF-L-glutamate (R00942, EC 6.3.2.17). Catalysed by dihydrofolate synthase / folylpolyglutamate synthase: H0264_34665.
  Folate => Tetrahydrofolate. Tetrahydrofolate + 2 NADP+ <=> Folate + 2 NADPH + 2 H+ (R00940, EC 1.5.1.3). Catalysed by dihydrofolate reductase: H0264_09465.
  Dihydrofolate <=> Folate. Dihydrofolate + NADP+ <=> Folate + NADPH + H+ (R02236, EC 1.5.1.3). Catalysed by dihydrofolate reductase: H0264_09465.
  Tetrahydrobiopterin => 4a-Hydroxytetrahydrobiopterin. L-Phenylalanine + Tetrahydrobiopterin + Oxygen <=> L-Tyrosine + 4a-Hydroxytetrahydrobiopterin (R07211, EC 1.14.16.1). Catalysed by phenylalanine-4-hydroxylase: H0264_06815.
  4a-Hydroxytetrahydrobiopterin => Dihydrobiopterin. 4a-Hydroxytetrahydrobiopterin <=> Dihydrobiopterin + H2O (R04734, EC 4.2.1.96). Catalysed by 4a-hydroxytetrahydrobiopterin dehydratase: H0264_11335.
  7,8-Dihydrobiopterin => Tetrahydrobiopterin. Tetrahydrobiopterin + NADP+ <=> 7,8-Dihydrobiopterin + NADPH + H+ (R11765, EC 1.5.1.3). Catalysed by dihydrofolate reductase: H0264_09465.
  Chorismate => 4-Amino-4-deoxychorismate. Chorismate + L-Glutamine <=> 4-Amino-4-deoxychorismate + L-Glutamate (R01716, EC 2.6.1.85). Catalysed by para-aminobenzoate synthetase component II: H0264_01370; para-aminobenzoate synthetase: pabB (H0264_14990).
  4-Amino-4-deoxychorismate => 4-Aminobenzoate. 4-Amino-4-deoxychorismate <=> 4-Aminobenzoate + Pyruvate (R05553, EC 4.1.3.38). Catalysed by 4-amino-4-deoxychorismate lyase: H0264_04490.
  THF-polyglutamate <=> THF-polyglutamate. ATP + THF-polyglutamate(n) + L-Glutamate <=> ADP + Orthophosphate + THF-polyglutamate(n+1) (R04241, EC 6.3.2.17). Catalysed by dihydrofolate synthase / folylpolyglutamate synthase: H0264_34665.

Other genes on the map:
  [EC:3.1.3.1]

Compounds on the reference map, across all species:
GTP; Tetrahydrofolate; 5-Phospho-alpha-D-ribose 1-diphosphate; 4-Hydroxybenzoate; Chorismate; Glycolaldehyde; Dihydrobiopterin; Tetrahydrobiopterin; Dihydrofolate; Folate; 4-Aminobenzoate; Sepiapterin; Dihydropteroate; 5,6,7,8-Tetrahydromethanopterin; 6-(Hydroxymethyl)-7,8-dihydropterin; 2,5-Diamino-6-(5-phospho-D-ribosylamino)pyrimidin-4(3H)-one; Pyrimidodiazepine; 7,8-Dihydrobiopterin; THF-polyglutamate; 6-Pyruvoyltetrahydropterin; 6-Lactoyl-5,6,7,8-tetrahydropterin; 6-Hydroxymethyl-7,8-dihydropterin diphosphate; 7,8-Dihydroneopterin; 7,8-Dihydroneopterin 3'-triphosphate; Formamidopyrimidine nucleoside triphosphate; 2,5-Diaminopyrimidine nucleoside triphosphate; Molybdopterin; Dihydroneopterin phosphate; Neopterin; 7,8-Dihydromethanopterin; 2,5-Diamino-6-(5'-triphosphoryl-3',4'-trihydroxy-2'-oxopentyl)-amino-4-oxopyrimidine; Biopterin; THF-L-glutamate; 4-Amino-4-deoxychorismate; 4a-Hydroxytetrahydrobiopterin; 7-Cyano-7-carbaguanine; 7-Aminomethyl-7-carbaguanine; Molybdoenzyme molybdenum cofactor; Precursor Z; Tetrahydrosarcinapterin; Adenylated molybdopterin; Guanylyl molybdenum cofactor; 6-Carboxy-5,6,7,8-tetrahydropterin; 7-Carboxy-7-carbaguanine; L-threo-Tetrahydrobiopterin; 4-(beta-D-Ribofuranosyl)aniline 5'-phosphate; N-[(7,8-Dihydropterin-6-yl)methyl]-4-(beta-D-ribofuranosyl)aniline 5'-phosphate; 7,8-Dihydroneopterin 2'-phosphate; 7,8-Dihydroneopterin 2',3'-cyclic phosphate; 5,6,7,8-Tetrahydromonapterin; 7,8-Dihydromonapterin; 7,8-Dihydroxanthopterin; 7,8-Dihydromonapterin 3'-triphosphate; 4-(beta-D-Ribofuranosyl)phenol 5'-phosphate; (8S)-3',8-Cyclo-7,8-dihydroguanosine 5'-triphosphate; Cytidylyl molybdenum cofactor; Thio-molybdenum cofactor; 6-(1'-Hydroxy-2'-oxopropyl)-tetrahydropterin

Modules complete in this genome:
  Tetrahydrofolate biosynthesis, GTP => THF (M00126)

Related pathways:
  Purine metabolism; Benzoate degradation; Phenylalanine, tyrosine and tryptophan biosynthesis; One carbon pool by folate; Methane metabolism
